Pathway: Neuroactive ligand signaling - Pygoscelis adeliae (Adelie penguin)
KEGG pathway padl04082
Organism: Pygoscelis adeliae (Adelie penguin) (Eukaryotes > Animals > Birds > other Neoaves)
Derived from the reference map by orthology, which does not show that the pathway is active here.
Only part of this genome's gene assignments is listed here.
Class: Environmental Information Processing > Signaling molecules and interaction

[Interactions and regulation (reference wiring, genes placed by orthology)]
* L-Glutamate is linked to GRM1, GRM2 group (GRM2, GRM3, GRM7, GRM8), GRIN3A group (GRIN3A, GRIN3B, GRIN1, GRIN2A, GRIN2B, GRIN2C), GRIA1 group (GRIA1, GRIA2, GRIA3, GRIA4), GRIK1 group (GRIK1, GRIK2, GRIK3, GRIK4) and SLC1A1 group (SLC1A1, SLC1A2, SLC1A3, SLC1A7, 103916052 [SLC1A6], 103916043 [SLC1A7]) (relation type not given).
* GRM1 activates GNAQ and GNAS.
* GNAQ activates PLCB4/PLCB1/PLCB2.
* PLCB4/PLCB1/PLCB2 is linked to PRKCA/PRKCB via Diacylglycerol.
* GNAS activates ADCY1 group (ADCY1, ADCY2, ADCY5, ADCY7, ADCY8, ADCY9).
* ADCY1 group is linked to PRKACB via 3',5'-Cyclic AMP.
* GRM2 group activates GNB5 group (GNB5, GNAI1, GNAO1, GNB1, GNB3, GNG4, GNG5, GNG7, GNG11, GNGT2, GNG13, GNG2, GNG12, GNB4, 103917177 [GNAI], 103924080 [GNAI], 103924081 [GNAI]).
* GNB5 group inhibits ADCY2 group (ADCY1, ADCY2, ADCY5, ADCY7, ADCY8, ADCY9, GABRR3, GABRR2, GABRR1).
* Calcium cation/Sodium cation is linked to GRIN3A group (relation type not given).
* Sodium cation is linked to GRIA1 group (relation type not given).
* L-Adrenaline/L-Noradrenaline is linked to ADRA1D/ADRA1B/ADRA1A, ADRB1/ADRB2, ADRA2A/ADRA2C and SLC6A2 (relation type not given).
* ADRA1D/ADRA1B/ADRA1A activates GNA11/GNAQ.
* GNA11/GNAQ activates PLCB4/PLCB1/PLCB2.
* ADRA2A/ADRA2C activates GNB5 group.
* GNB5 group inhibits ADCY1 group.
* ADRB1/ADRB2 activates GNAS.
* L-Adrenaline/L-Noradrenaline is linked to SLC18A1/SLC18A2 (relation type not given).
* Sodium cation/Calcium cation is linked to GRIK1 group (relation type not given).
* L-Glutamate is linked to SLC17A8/SLC17A6 (relation type not given).
* Histamine is linked to HRH1, HRH2/103923527 [HRH2] and HRH3/HRH4/103913789 [HRH3] (relation type not given).
* HRH3/HRH4/103913789 [HRH3] activates GNB5 group.
* HRH2/103923527 [HRH2] activates GNAS.
* HRH1 activates GNA11/GNAQ.
* Histamine is linked to SLC18A1/SLC18A2 (relation type not given).
* 4-Aminobutanoate is linked to GABBR2, GABRR3 group (GABRR3, GABRR2, GABRR1, GABRA1, GABRA6, GABRA5, GABRA3, GABRA2, GABRA4, GABRB2, GABRB3, GABRB1, GABRD, GABRE, GABRG2, GABRG1, GABRP, GABRQ, 103923061 [GABRG], 103916286 [GABRP]) and SLC6A1 group (SLC6A1, SLC6A11, SLC6A12, SLC6A13, 103924500 [SLC6A1]) (relation type not given).
* GABBR2 activates GNB5 group.
* Glycine is linked to GLRA1/GLRB/GLRA3 and SLC6A5 (relation type not given).
* Cl- is linked to GLRA1/GLRB/GLRA3 (relation type not given).
* 4-Aminobutanoate is linked to SLC32A1/103918369 [SLC32A] (relation type not given).
* ATP/ADP/UTP is linked to P2RY1 group (P2RY1, P2RY2, P2RY4, P2RY6, 103919335 [P2RY1], 103920018 [P2RY1]) (relation type not given).
* P2RY1 group activates GNA11/GNAQ.
* Acetylcholine is linked to CHRM3/CHRM5, CHRM2/CHRM4 and CHRNA3 group (CHRNA3, CHRNA4, CHRNA7, CHRNB4, CHRNA6, 103923234 [CHRNA7], 103920520 [CHRNB2]) (relation type not given).
* CHRM2/CHRM4 activates GNB5 group.
* CHRM3/CHRM5 activates GNA11/GNAQ.
* Glycine is linked to SLC32A1/103918369 [SLC32A] (relation type not given).
* ADP/UDP-glucose is linked to P2RY13/P2RY12/P2RY14 (relation type not given).
* P2RY13/P2RY12/P2RY14 activates GNB5 group.
* ATP is linked to P2RX4/P2RX5/P2RX6 (relation type not given).
* ATP is linked to ADORA1/103923594 [ADORA3]/103923595 [ADORA3] (relation type not given).
* ADORA1/103923594 [ADORA3]/103923595 [ADORA3] activates GNAS.
* Adenosine is linked to ADORA2A/ADORA2B (relation type not given).
* ADORA2A/ADORA2B activates GNB5 group.
* Sodium cation/Calcium cation is linked to P2RX4/P2RX5/P2RX6 (relation type not given).
* Sodium cation/Calcium cation is linked to CHRNA3 group (relation type not given).
* CHAT is linked to SLC18A3 via Acetylcholine.
* MC3R/MC4R activates GNAS.
* ATP is linked to SLC17A9 (relation type not given).
* Dopamine is linked to DRD1, DRD5/103913109 [DRD5]/103913886 [DRD5] and DRD2/DRD3/DRD4 (relation type not given).
* DRD1 activates GNAQ.
* DRD2/DRD3/DRD4 activates GNB5 group.
* GNB5 group inhibits ADCY5.
* DRD5/103913109 [DRD5]/103913886 [DRD5] activates GNAL/GNAS.
* GNAL/GNAS activates ADCY5.
* ADCY5 is linked to PRKACB via 3',5'-Cyclic AMP.
* Dopamine is linked to SLC18A1/SLC18A2 (relation type not given).
* PENK activates OGFR group (OGFR, OGFRL1, OPRD1, OPRK1, OPRL1, OPRM1).
* OGFR group activates GNB5 group.
* TAC1 activates 103917165 [TACR1].
* 103917165 [TACR1] activates GNA11/GNAQ.
* Serotonin is linked to HTR2A/HTR2B/HTR2C, HTR4 group (HTR4, HTR6, HTR7, 103924221 [HTR7]), HTR1A group (HTR1A, HTR1F, HTR1E, HTR1B, HTR1D, HTR5A, 103919620 [HTR5]), 103916554 [HTR3] and SLC6A4/103925684 [SLC6A4] (relation type not given).
* HTR1A group activates GNB5 group.
* HTR4 group activates GNAS.
* HTR2A/HTR2B/HTR2C activates GNA11/GNAQ.
* TACR3 activates GNA11/GNAQ.
* Sodium cation is linked to 103916554 [HTR3] (relation type not given).
* Serotonin is linked to SLC18A1/SLC18A2 (relation type not given).

[Genes]
* CHAT (103925840): choline O-acetyltransferase [K00623; EC 2.3.1.6]
* PRKCA (103916720): protein kinase C alpha type [K02677; EC 2.7.11.13]
* CHRM2 (103924397): muscarinic acetylcholine receptor M2 [K04130]
* CHRM3 (103921225): muscarinic acetylcholine receptor M3 [K04131]
* CHRM4 (103921716): muscarinic acetylcholine receptor M4 [K04132]
* CHRM5 (103914355): muscarinic acetylcholine receptor M5 [K04133]
* ADRA1A (103913086): alpha-1A adrenergic receptor [K04135]
* ADRA1B (103912252): alpha-1B adrenergic receptor [K04136]
* ADRA1D (103923499): alpha-1D adrenergic receptor [K04137]
* ADRA2A (103918576): alpha-2A adrenergic receptor [K04138]
* ADRA2C (103920994): alpha-2C adrenergic receptor [K04140]
* ADRB1 (103918669): LOW QUALITY PROTEIN: beta-1 adrenergic receptor [K04141]
* ADRB2 (103912309): beta-2 adrenergic receptor [K04142]
* DRD1 (103912233): D(1A) dopamine receptor [K04144]
* DRD2 (103921539): D(2) dopamine receptor isoform X1 [K04145]
* DRD3 (103921515): D(3) dopamine receptor [K04146]
* DRD4 (103925149): D(4) dopamine receptor [K04147]
* HRH1 (103915218): histamine H1 receptor [K04149]
* 103923527: histamine H2 receptor-like [K04150]
* HRH2 (103924922): histamine H2 receptor [K04150]
* 103913789: histamine H3 receptor-like [K04151]
* HRH3 (103919381): histamine H3 receptor [K04151]
* HRH4 (103923207): LOW QUALITY PROTEIN: histamine H4 receptor [K04151]
* HTR1A (103912778): 5-hydroxytryptamine receptor 1A [K04153]
* HTR1F (103916859): 5-hydroxytryptamine receptor 1F [K04153]
* HTR1E (103924572): 5-hydroxytryptamine receptor 1E [K04153]
* HTR1B (103924666): 5-hydroxytryptamine receptor 1B [K04153]
* HTR1D (103925453): 5-hydroxytryptamine receptor 1D [K04153]
* HTR2A (103915890): 5-hydroxytryptamine receptor 2A [K04157]
* HTR2B (103916571): 5-hydroxytryptamine receptor 2B [K04157]
* HTR2C (103923352): 5-hydroxytryptamine receptor 2C isoform X1 [K04157]
* HTR4 (103912320): 5-hydroxytryptamine receptor 4 [K04160]
* HTR5A (103915634): 5-hydroxytryptamine receptor 5A [K04161]
* 103919620: 5-hydroxytryptamine receptor 5A-like [K04161]
* HTR6 (103918008): 5-hydroxytryptamine receptor 6 [K04162]
* HTR7 (103913617): 5-hydroxytryptamine receptor 7 [K04163]
* 103924221: 5-hydroxytryptamine receptor 7-like [K04163]
* MC3R (103919280): melanocortin receptor 3 [K04201]
* MC4R (103919218): melanocortin receptor 4 [K04202]
* OPRD1 (103916913): LOW QUALITY PROTEIN: delta-type opioid receptor [K04213]
* OPRK1 (103923653): kappa-type opioid receptor [K04214]
* OPRM1 (103917049): mu-type opioid receptor [K04215]
* OPRL1 (103919325): nociceptin receptor [K04216]
* 103917165: substance-P receptor-like [K04222]
* TACR3 (103919527): neuromedin-K receptor [K04224]
* ADORA1 (103926257): adenosine receptor A1 [K04265]
* ADORA2A (103922677): adenosine receptor A2a [K04266]
* ADORA2B (103920799): adenosine receptor A2b [K04267]
* 103923594: adenosine receptor A3-like [K04268]
* 103923595: adenosine receptor A3-like [K04268]
* P2RY2 (103915176): P2Y purinoceptor 2 [K04269]
* 103919335: P2Y purinoceptor 1-like [K04270]
* 103920018: P2Y purinoceptor 1-like [K04270]
* P2RY1 (103925261): P2Y purinoceptor 1 [K04270]
* P2RY4 (103919206): P2Y purinoceptor 4 [K04271]
* P2RY6 (103915178): P2Y purinoceptor 6 [K04272]
* P2RY12 (103925270): P2Y purinoceptor 12 [K04298]
* P2RY14 (103925268): P2Y purinoceptor 14 [K04299]
* PRKACB (103925217): cAMP-dependent protein kinase catalytic subunit beta [K04345; EC 2.7.11.11]
* GNG12 (103913977): guanine nucleotide-binding protein G(I)/G(S)/G(O) subunit gamma-12 [K04347]
* GNAO1 (103914207): guanine nucleotide-binding protein G(o) subunit alpha [K04534]
* GNB1 (103917927): guanine nucleotide-binding protein G(I)/G(S)/G(T) subunit beta-1 [K04536]
* GNB4 (103914970): guanine nucleotide-binding protein subunit beta-4 [K04538]
* GNB5 (103922797): guanine nucleotide-binding protein subunit beta-5 [K04539]
* GNG4 (103921232): guanine nucleotide-binding protein G(I)/G(S)/G(O) subunit gamma-4 [K04541]
* GNG5 (103925214): guanine nucleotide-binding protein G(I)/G(S)/G(O) subunit gamma-5 [K04542]
* GNG7 (103925819): guanine nucleotide-binding protein G(I)/G(S)/G(O) subunit gamma-7 [K04543]
* GNG11 (103922436): guanine nucleotide-binding protein G(I)/G(S)/G(O) subunit gamma-11 [K04546]
* GNG13 (103921442): guanine nucleotide-binding protein G(I)/G(S)/G(O) subunit gamma-13 [K04547]
* GNGT2 (103922065): guanine nucleotide-binding protein G(I)/G(S)/G(O) subunit gamma-T2 [K04549]
* GRM1 (103918143): metabotropic glutamate receptor 1 isoform X1 [K04603]
* GRM2 (103925504): metabotropic glutamate receptor 2 [K04605]
* GRM3 (103915020): metabotropic glutamate receptor 3 [K04606]
* GRM7 (103913590): LOW QUALITY PROTEIN: metabotropic glutamate receptor 7 [K04609]
* GRM8 (103923638): metabotropic glutamate receptor 8 [K04610]
* GABBR2 (103926152): gamma-aminobutyric acid type B receptor subunit 2 [K04615]
* 103917177: guanine nucleotide-binding protein G(i) subunit alpha [K04630]
* GNAI1 (103920595): guanine nucleotide-binding protein G(i) subunit alpha-1 [K04630]
* 103924080: guanine nucleotide-binding protein G(i) subunit alpha [K04630]
* 103924081: guanine nucleotide-binding protein G(i) subunit alpha [K04630]
* GNAS (103919293): guanine nucleotide-binding protein G(s) subunit alpha isoform X1 [K04632]
* GNAL (103912281): guanine nucleotide-binding protein G(olf) subunit alpha [K04633]
* GNAQ (103920383): guanine nucleotide-binding protein G(q) subunit alpha [K04634]
* GNA11 (103923466): guanine nucleotide-binding protein subunit alpha-11 [K04635]
* CHRNA3 (103922037): nicotinic acetylcholine receptor alpha-3 [K04805]
* CHRNA4 (103919319): nicotinic acetylcholine receptor alpha-4 [K04806]
* CHRNA6 (103923226): nicotinic acetylcholine receptor alpha-6 [K04808]
* CHRNA7 (103914854): nicotinic acetylcholine receptor alpha-7 [K04809]
* 103923234: nicotinic acetylcholine receptor alpha-7 [K04809]
* 103920520: nicotinic acetylcholine receptor beta-2 [K04813]
* CHRNB4 (103922001): nicotinic acetylcholine receptor beta-4 [K04815]
* 103916554: 5-hydroxytryptamine receptor 3 [K04819]
* SLC6A1 (103921317): sodium- and chloride-dependent GABA transporter 1 [K05034]
* 103924500: sodium- and chloride-dependent GABA transporter 1-like [K05034]
* SLC6A2 (103914185): sodium-dependent noradrenaline transporter [K05035]
* SLC6A4 (103920803): sodium-dependent serotonin transporter [K05037]
* 103925684: sodium-dependent serotonin transporter-like [K05037]
* SLC6A5 (103925814): sodium- and chloride-dependent glycine transporter 2 [K05038]
* SLC6A11 (103921318): sodium- and chloride-dependent GABA transporter 3 [K05044]
* SLC6A12 (103924377): sodium- and chloride-dependent betaine transporter [K05045]
* SLC6A13 (103924378): sodium- and chloride-dependent GABA transporter 2 isoform X1 [K05046]
* GABRA1 (103912262): gamma-aminobutyric acid receptor subunit alpha [K05175]
* GABRA6 (103912322): gamma-aminobutyric acid receptor subunit alpha [K05175]
* GABRA5 (103916676): gamma-aminobutyric acid receptor subunit alpha [K05175]
* GABRA3 (103923318): gamma-aminobutyric acid receptor subunit alpha [K05175]
* GABRA2 (103926303): gamma-aminobutyric acid receptor subunit alpha [K05175]
* GABRA4 (103926364): gamma-aminobutyric acid receptor subunit alpha [K05175]
* GABRB2 (103912261): gamma-aminobutyric acid receptor subunit beta [K05181]
* GABRB3 (103916662): gamma-aminobutyric acid receptor subunit beta [K05181]
* GABRB1 (103926302): gamma-aminobutyric acid receptor subunit beta [K05181]
* GABRD (103917924): gamma-aminobutyric acid receptor subunit delta [K05184]
* GABRE (103923319): gamma-aminobutyric acid receptor subunit epsilon [K05185]
* GABRG2 (103912263): gamma-aminobutyric acid receptor subunit gamma [K05186]
* 103923061: gamma-aminobutyric acid receptor subunit gamma [K05186]
* GABRG1 (103926365): gamma-aminobutyric acid receptor subunit gamma [K05186]
* 103916286: gamma-aminobutyric acid receptor subunit pi [K05189]
* GABRP (103921963): gamma-aminobutyric acid receptor subunit pi [K05189]
* GABRR3 (103916841): gamma-aminobutyric acid receptor subunit rho [K05190]
* GABRR2 (103924557): gamma-aminobutyric acid receptor subunit rho [K05190]
* GABRR1 (103924558): gamma-aminobutyric acid receptor subunit rho [K05190]
* GABRQ (103923317): gamma-aminobutyric acid receptor subunit theta [K05192]
* GLRA1 (103915731): glycine receptor subunit alpha-1 isoform X1 [K05193]
* GLRA3 (103922545): glycine receptor alpha-3 [K05195]
* GLRB (103918017): glycine receptor subunit beta isoform X1 [K05196]
* GRIA1 (103915728): glutamate receptor 1 [K05197]
* GRIA2 (103918089): glutamate receptor 2 [K05198]
* GRIA3 (103922637): glutamate receptor 3 [K05199]
* GRIA4 (103915448): glutamate receptor 4 [K05200]
* GRIK1 (103920146): glutamate receptor, ionotropic kainate 1 [K05201]
* GRIK2 (103913637): glutamate receptor, ionotropic kainate 2 [K05202]
* GRIK3 (103920491): glutamate receptor, ionotropic kainate 3 [K05203]
* GRIK4 (103922295): glutamate receptor, ionotropic kainate 4 [K05204]
* GRIN1 (103918966): glutamate receptor ionotropic, NMDA 1 [K05208]
* GRIN2A (103917561): glutamate receptor ionotropic, NMDA 2A [K05209]
* GRIN2B (103915379): glutamate receptor ionotropic, NMDA 2B [K05210]
* GRIN2C (103916760): glutamate receptor ionotropic, NMDA 2C [K05211]
* GRIN3A (103915662): glutamate receptor ionotropic, NMDA 3A [K05213]
* GRIN3B (103919487): glutamate receptor ionotropic, NMDA 3B [K05214]
* P2RX4 (103914557): P2X purinoceptor 4 [K05218]
* P2RX5 (103920793): P2X purinoceptor 5 [K05219]
* P2RX6 (103914443): P2X purinoceptor 6 [K05221]
* TAC1 (103922429): tachykinin 1 [K05239]
* SLC1A1 (103919732): excitatory amino acid transporter 3 [K05612]
* SLC1A2 (103917520): excitatory amino acid transporter 2 [K05613]
* SLC1A3 (103921468): excitatory amino acid transporter 1 isoform X1 [K05614]
* 103916052: excitatory amino acid transporter 1-like [K05617]
* SLC1A7 (103913666): excitatory amino acid transporter 5 [K05618]
* 103916043: excitatory amino acid transporter 5-like [K05618]
* 103913109: D(1) dopamine receptor-like [K05840]
* 103913886: D(1C) dopamine receptor-like [K05840]
* DRD5 (103920961): D(1B) dopamine receptor [K05840]
* PLCB4 (103913124): 1-phosphatidylinositol 4,5-bisphosphate phosphodiesterase beta-4 isoform X1 [K05858; EC 3.1.4.11]
* PLCB1 (103913125): 1-phosphatidylinositol 4,5-bisphosphate phosphodiesterase beta-1 [K05858; EC 3.1.4.11]
* PLCB2 (103924964): 1-phosphatidylinositol 4,5-bisphosphate phosphodiesterase beta-2 isoform X1 [K05858; EC 3.1.4.11]
* GNB3 (103920938): guanine nucleotide-binding protein G(I)/G(S)/G(T) subunit beta-3 [K07825]
* GNG2 (103915987): guanine nucleotide-binding protein G(I)/G(S)/G(O) subunit gamma-2 [K07826]
* ADCY1 (103916246): adenylate cyclase type 1 [K08041; EC 4.6.1.1]
* ADCY2 (103915154): adenylate cyclase type 2 [K08042; EC 4.6.1.1]
* ADCY5 (103919638): LOW QUALITY PROTEIN: adenylate cyclase type 5 [K08045; EC 4.6.1.1]
* ADCY7 (103913801): adenylate cyclase type 7 [K08047; EC 4.6.1.1]
* ADCY8 (103916382): LOW QUALITY PROTEIN: adenylate cyclase type 8 [K08048; EC 4.6.1.1]
* ADCY9 (103917604): adenylate cyclase type 9 [K08049; EC 4.6.1.1]
* SLC18A1 (103912381): chromaffin granule amine transporter [K08155]
* SLC18A2 (103918556): synaptic vesicular amine transporter [K08155]
* P2RY13 (103925286): P2Y purinoceptor 13 [K08388]
* SLC17A8 (103914656): vesicular glutamate transporter 3 [K12302]
* SLC17A6 (103925761): LOW QUALITY PROTEIN: vesicular glutamate transporter 2 [K12302]
* SLC17A9 (103919391): solute carrier family 17 member 9 [K12303]
* SLC5A7 (103918842): high affinity choline transporter 1 [K14387]
* 103926060: high affinity choline transporter 1-like [K14387]
* SLC18A3 (103925857): vesicular acetylcholine transporter [K14636]
* SLC32A1 (103912433): vesicular inhibitory amino acid transporter [K15015]
* 103918369: vesicular inhibitory amino acid transporter-like [K15015]
* PENK (103923672): proenkephalin-A [K18832]
* PRKCB (103921911): LOW QUALITY PROTEIN: protein kinase C beta type [K19662; EC 2.7.11.13]
* OGFR (103919389): opioid growth factor receptor [K27951]
* OGFRL1 (103924677): opioid growth factor receptor [K27951]
